Organism: Amaranthus hypochondriacus
Source: AhypochondriacusCyc enzyme list, placed on PMN pathways by enzyme name (computationally predicted pathway/genome database)

Reactions in order:
1. α-D-galactopyranose + ATP => H+ + α-D-galactose 1-phosphate + ADP (EC 2.7.1.6)
   enzyme: galactokinase, encoded by AH011604
2. H+ + α-D-galactose 1-phosphate + UTP => UDP-α-D-galactose + diphosphate (EC 2.7.7.10, 2.7.7.64)
   enzyme: UDP-galactose pyrophosphorylase, encoded by AH000715, AH007895
3. UDP-α-D-galactose <=> UDP-α-D-glucose (EC 5.1.3.2)
   enzyme: UDP-glucose 4-epimerase, encoded by AH018669, AH018100, AH022720, AH011327, AH011604, AH003158

Genes (8): AH011604, AH000715, AH007895, AH018669, AH018100, AH022720, AH011327, AH003158

This is the pathway D-galactose detoxification

Identifier: PWY-3821
Synonyms: UDP-D-galatose biosynthesis (from D-galactose)
Pathway class: Detoxification
Linked pathways: UDP-α-D-glucose -> UDP-α-D-xylose biosynthesis -> sucrose biosynthesis I (from photosynthesis)
Evidence in the reference record: computational

Summary (from the reference record of this pathway):
Even at low concentrations, free galactose and its derivatives are toxic to plants. This has been shown to be due to the inhibition of incorporation of glucose into cellulose, which in turns results in an inhibition of elongation of growth. However the molecular basis galactose toxicity is unclear. Feeding inhibitory concentrations of external galactose to intact roots is linked to an increase in galactose-1-phosphate but a decrease of UDP-galactose. It was shown that galactose-1-phosphate can act as a competitive inhibitor of UTP:glucose-1-phosphate uridyl transferase thereby inhibiting the formation of UDP-glucose, a precursor of cellulose biosynthesis (note that it was subsequently argued that the concentration of galactose-1-phosphate used in the experiment is unlikely to be physiological [PMID 9225860]. Other studies using galactose-resistant cell lines offered UDP-galactose as the main toxic metabolite (resistant lines were characterized by increased levels of UDP-galactose-4-epimerase). Irrespective of the exact mode of toxicity, plants must exercise a tight control over the levels of free galactose and its phosphorylated derivatives. Although galactose degradation is often understood to occur via the transfer of the UDP moiety of UDP-glucose to galactose-1-phosphate to form UDP-galactose (Leloir pathway, see galactose degradation I (Leloir pathway)), the degradation of galactose has also been shown in plants to occur via the conversion of galactose-1-phosphate to UDP-galactose by an uridyltransferase using UTP as uridine diphosphate source. The uridylation of galactose-1-phosphate is followed by the epimerization of UDP-galactose into UDP-glucose which is thought to play a central role as 'branch point' metabolite (formation of glucose-1-phosphate for energy needs, synthesis of transportable sucrose, or cell-wall synthesis in developing seedlings).
